# Protein modification > glycosylation > O-linked glycosylation > serine/threonine O-linked glycosylation > N-acetylglucosamine transferase (SEC)

Organism: Lupinus albus
Source: MapMan bin assignment (PLAZA 5.0)

Genes assigned to this bin (1):
- Lalb_Chr21g0311321

Identifier: 18.1.2.2.2
Parent bin: Protein modification > glycosylation > O-linked glycosylation > serine/threonine O-linked glycosylation
